One subsystem of EMBL GEMs Parapedobacter composti DSM 22900, a genome-scale metabolic model of Parapedobacter composti DSM 22900: 12 reactions and 7 genes.
The model file names no subsystems; reactions are grouped by the subsystem or pathway that their identifiers have in BiGG, VMH, KEGG or MetaCyc, so a group may be only a fragment of its pathway.

reaction | equation | compartment | EC | gene rule | PMID
Murein D,D-carboxypeptidase (murein5p3p) (periplasm) | H2O + Two linked disacharide pentapeptide and tripeptide murein units (uncrosslinked, middle of chain) → D-Alanine + Two linked disacharide tetrapeptide and tripeptide murein units (uncrosslinked, middle of chain) | periplasm | 3.4.16.4 | WP_090970412.1 | -
Murein L,D-carboxypeptidase (murein4p3p) (periplasm) | H2O + Two linked disacharide tetrapeptide and tripeptide murein units (uncrosslinked, middle of chain) → D-Alanine + Two linked disacharide tripeptide murein units (uncrosslinked, middle of chain) | periplasm | 3.4.17.13 | - | -
Murein polymerizing transglycosylase | 2 Undecaprenyl-diphospho-N-acetylmuramoyl-(N-acetylglucosamine)-L-ala-D-glu-meso-2,6-diaminopimeloyl-D-ala-D-ala [cytosol] → 2 H+ [cytosol] + 2 Undecaprenyl diphosphate [cytosol] + Two linked disacharide pentapeptide murein units (uncrosslinked, middle of chain) [periplasm] | several | - | WP_090970306.1 or WP_090970472.1 or WP_090972960.1 or WP_090974454.1 | -
Murein crosslinking transpeptidase 1A:(A2pm->D-ala) (periplasm) | Two linked disacharide pentapeptide murein units (uncrosslinked, middle of chain) → D-Alanine + Two disacharide linked murein units, pentapeptide crosslinked tetrapeptide (A2pm->D-ala) (middle of chain) | periplasm | - | WP_090972577.1 or WP_090974454.1 | -
Murein D,D-carboxypeptidase (murein5px4p) (periplasm) | H2O + Two disacharide linked murein units, pentapeptide crosslinked tetrapeptide (A2pm->D-ala) (middle of chain) → D-Alanine + Two disacharide linked murein units, tetrapeptide corsslinked tetrapeptide (A2pm->D-ala) (middle of chain) | periplasm | 3.4.16.4 | WP_090970412.1 | -
Murein crosslinking transpeptidase 1B:(A2pm->A2pm) (periplasm) | Two linked disacharide pentapeptide murein units (uncrosslinked, middle of chain) → D-Alanyl-D-alanine + Two disacharide linked murein units, pentapeptide corsslinked tripeptide (A2pm->A2pm) (middle of chain) | periplasm | - | WP_090972577.1 or WP_090974454.1 | -
Murein D,D-carboxypeptidase (murein5p5p) (periplasm) | H2O + Two linked disacharide pentapeptide murein units (uncrosslinked, middle of chain) → D-Alanine + Two linked disacharide pentapeptide and tetrapeptide murein units (uncrosslinked, middle of chain) | periplasm | 3.4.16.4 | WP_090970412.1 | -
Murein D,D-carboxypeptidase (murein5p4p) (periplasm) | H2O + Two linked disacharide pentapeptide and tetrapeptide murein units (uncrosslinked, middle of chain) → D-Alanine + Two linked disacharide tetrapeptide murein units (uncrosslinked, middle of chain) | periplasm | 3.4.16.4 | WP_090970412.1 | -
Murein L,D-carboxypeptidase (murein4p4p) (periplasm) | H2O + Two linked disacharide tetrapeptide murein units (uncrosslinked, middle of chain) → D-Alanine + Two linked disacharide tetrapeptide and tripeptide murein units (uncrosslinked, middle of chain) | periplasm | 3.4.17.13 | - | -
Murein polymerizing transglycosylase 2 (three linked units) | Undecaprenyl-diphospho-N-acetylmuramoyl-(N-acetylglucosamine)-L-ala-D-glu-meso-2,6-diaminopimeloyl-D-ala-D-ala [cytosol] + Two linked disacharide pentapeptide murein units (uncrosslinked, middle of chain) [periplasm] → H+ [cytosol] + Undecaprenyl diphosphate [cytosol] + Three linked disacharide pentapeptide murein units (uncrosslinked, middle of chain) [periplasm] | several | - | WP_090969908.1 or WP_090974454.1 | -
Murein crosslinking transpeptidase 1A:(A2pm->D-ala) (periplasm) | Three linked disacharide pentapeptide murein units (uncrosslinked, middle of chain) → 2 D-Alanine + Three disacharide linked murein units (pentapeptide crosslinked tetrapeptide (A2pm->D-ala) tetrapeptide corsslinked tetrapeptide (A2pm->D-ala)) (middle of chain) | periplasm | - | WP_090972577.1 or WP_090974454.1 | -
Murein D,D-carboxypeptidase (murein5px4px4p) (periplasm) | H2O + Three disacharide linked murein units (pentapeptide crosslinked tetrapeptide (A2pm->D-ala) tetrapeptide corsslinked tetrapeptide (A2pm->D-ala)) (middle of chain) → D-Alanine + Three disacharide linked murein units (tetrapeptide crosslinked tetrapeptide (A2pm->D-ala) & tetrapeptide corsslinked tetrapeptide (A2pm->D-ala)) (middle of chain) | periplasm | 3.4.16.4 | WP_090970412.1 | -

Genes: WP_090972577.1, WP_090974454.1, WP_090970412.1, WP_090970306.1, WP_090970472.1, WP_090972960.1, WP_090969908.1

Subsystem: Murein Biosynthesis